Lj0g3v0096239 targets
Lotus japonicus, PlantRegMap

Method: promoter motif matches that lie in conserved elements or pass the FunTFBS conservation filter

Targets with a functional binding site (FunTFBS) (49):
Lj0g3v0050469, Lj0g3v0055019, Lj0g3v0145829, Lj0g3v0156859, Lj0g3v0172019, Lj0g3v0176849, Lj0g3v0185749, Lj0g3v0187909, Lj0g3v0193089, Lj0g3v0229239, Lj0g3v0229299, Lj0g3v0269879, Lj0g3v0303629, Lj0g3v0309699, Lj0g3v0324939, Lj1g3v0179940, Lj1g3v0639750, Lj1g3v0639760, Lj1g3v0705230, Lj1g3v0705290, Lj1g3v0913240, Lj1g3v0984510, Lj1g3v1302680, Lj1g3v1842270, Lj1g3v2035070,
Lj1g3v3329390, Lj1g3v3389010, Lj1g3v4752910, Lj2g3v0661550, Lj2g3v1378780, Lj2g3v1550570, Lj2g3v2002700, Lj2g3v2135960, Lj3g3v0821470, Lj3g3v1061480, Lj3g3v2706660, Lj4g3v0336820, Lj4g3v0450500, Lj4g3v0959990, Lj4g3v1335360, Lj4g3v2489550, Lj4g3v2528110, Lj4g3v2655230, Lj4g3v2666360, Lj4g3v3014390, Lj5g3v0845640, Lj5g3v0931500, Lj5g3v1626860, Lj6g3v0820220

Targets with a motif in a conserved element (618):
Lj0g3v0003709, Lj0g3v0004979, Lj0g3v0004989, Lj0g3v0008349, Lj0g3v0015929, Lj0g3v0020729, Lj0g3v0026939, Lj0g3v0027029, Lj0g3v0027039, Lj0g3v0027049, Lj0g3v0033069, Lj0g3v0033709, Lj0g3v0033719, Lj0g3v0040799, Lj0g3v0041769, Lj0g3v0041809, Lj0g3v0041829, Lj0g3v0042719, Lj0g3v0042969, Lj0g3v0042999, Lj0g3v0047999, Lj0g3v0050029, Lj0g3v0050619, Lj0g3v0050659, Lj0g3v0058429,
Lj0g3v0058649, Lj0g3v0059409, Lj0g3v0066489, Lj0g3v0066669, Lj0g3v0073829, Lj0g3v0075399, Lj0g3v0079849, Lj0g3v0079999, Lj0g3v0081319, Lj0g3v0082649, Lj0g3v0082659, Lj0g3v0082679, Lj0g3v0085069, Lj0g3v0085079, Lj0g3v0101349, Lj0g3v0102619, Lj0g3v0103399, Lj0g3v0108209, Lj0g3v0109049, Lj0g3v0109839, Lj0g3v0109849, Lj0g3v0115169, Lj0g3v0124719, Lj0g3v0124769, Lj0g3v0129589,
Lj0g3v0130589, Lj0g3v0131869, Lj0g3v0133039, Lj0g3v0134029, Lj0g3v0134039, Lj0g3v0134359, Lj0g3v0139149, Lj0g3v0139769, Lj0g3v0140019, Lj0g3v0141009, Lj0g3v0147889, Lj0g3v0154969, Lj0g3v0158289, Lj0g3v0159089, Lj0g3v0160639, Lj0g3v0160649, Lj0g3v0164159, Lj0g3v0169149, Lj0g3v0169309, Lj0g3v0172449, Lj0g3v0173769, Lj0g3v0185689, Lj0g3v0186669, Lj0g3v0189219, Lj0g3v0189289,
Lj0g3v0189379, Lj0g3v0189389, Lj0g3v0189399, Lj0g3v0190409, Lj0g3v0214569, Lj0g3v0215399, Lj0g3v0217489, Lj0g3v0217509, Lj0g3v0222629, Lj0g3v0227039, Lj0g3v0227459, Lj0g3v0236799, Lj0g3v0236829, Lj0g3v0239569, Lj0g3v0240669, Lj0g3v0241119, Lj0g3v0241379, Lj0g3v0254829, Lj0g3v0259949, Lj0g3v0262279, Lj0g3v0262629, Lj0g3v0263589, Lj0g3v0263639, Lj0g3v0266449, Lj0g3v0267869,
Lj0g3v0268089.2, Lj0g3v0268089.3, Lj0g3v0268939, Lj0g3v0269609, Lj0g3v0270409, Lj0g3v0279199, Lj0g3v0281969, Lj0g3v0285129, Lj0g3v0285759, Lj0g3v0285779, Lj0g3v0285799, Lj0g3v0285809, Lj0g3v0289959, Lj0g3v0290469, Lj0g3v0290699, Lj0g3v0290889, Lj0g3v0290909, Lj0g3v0291019, Lj0g3v0291029, Lj0g3v0291279, Lj0g3v0291999, Lj0g3v0292849, Lj0g3v0293289, Lj0g3v0293329, Lj0g3v0293639,
Lj0g3v0293939, Lj0g3v0294259, Lj0g3v0298609, Lj0g3v0298629, Lj0g3v0298999, Lj0g3v0300219, Lj0g3v0300819, Lj0g3v0301189, Lj0g3v0301199, Lj0g3v0301209, Lj0g3v0301729, Lj0g3v0301739, Lj0g3v0301839, Lj0g3v0302079, Lj0g3v0302409, Lj0g3v0302839, Lj0g3v0302849, Lj0g3v0304009, Lj0g3v0304019, Lj0g3v0304189, Lj0g3v0304399, Lj0g3v0305099, Lj0g3v0305169, Lj0g3v0305319, Lj0g3v0306019,
Lj0g3v0306049, Lj0g3v0306059, Lj0g3v0306069, Lj0g3v0306549, Lj0g3v0306749, Lj0g3v0306759, Lj0g3v0308529, Lj0g3v0308609, Lj0g3v0308819, Lj0g3v0309209, Lj0g3v0309219, Lj0g3v0309229, Lj0g3v0309239, Lj0g3v0309259, Lj0g3v0309269, Lj0g3v0309279, Lj0g3v0309319, Lj0g3v0309329, Lj0g3v0309639, Lj0g3v0310069, Lj0g3v0310129, Lj0g3v0310409, Lj0g3v0311219, Lj0g3v0311319, Lj0g3v0311429,
Lj0g3v0311659, Lj0g3v0312079, Lj0g3v0312089, Lj0g3v0312129, Lj0g3v0312139, Lj0g3v0312149, Lj0g3v0312339, Lj0g3v0312349, Lj0g3v0312819, Lj0g3v0313419, Lj0g3v0313589, Lj0g3v0313629, Lj0g3v0314129, Lj0g3v0314219, Lj0g3v0314229, Lj0g3v0314459, Lj0g3v0315279, Lj0g3v0315729, Lj0g3v0315829, Lj0g3v0316139, Lj0g3v0316189, Lj0g3v0316199, Lj0g3v0316329, Lj0g3v0316799, Lj0g3v0316999,
Lj0g3v0317149, Lj0g3v0317769, Lj0g3v0317939, Lj0g3v0318069, Lj0g3v0318339, Lj0g3v0318879, Lj0g3v0319239, Lj0g3v0319389, Lj0g3v0319479, Lj0g3v0319489, Lj0g3v0319509, Lj0g3v0320159, Lj0g3v0320259, Lj0g3v0321099, Lj0g3v0321539, Lj0g3v0321949, Lj0g3v0322249, Lj0g3v0322449, Lj0g3v0323349, Lj0g3v0323579, Lj0g3v0323949, Lj0g3v0324429, Lj0g3v0324679, Lj0g3v0324689, Lj0g3v0324879,
Lj0g3v0324929, Lj0g3v0325189, Lj0g3v0325349, Lj0g3v0325369, Lj0g3v0325539, Lj0g3v0325549, Lj0g3v0325969, Lj0g3v0326029, Lj0g3v0326119, Lj0g3v0326639, Lj0g3v0326699, Lj0g3v0326959, Lj0g3v0328069, Lj0g3v0328209, Lj0g3v0328319, Lj0g3v0328329, Lj0g3v0328429, Lj0g3v0328479, Lj0g3v0328679, Lj0g3v0329149, Lj0g3v0329389, Lj0g3v0329409, Lj0g3v0329459, Lj0g3v0329789, Lj0g3v0330029,
Lj0g3v0330039, Lj0g3v0330129, Lj0g3v0330159, Lj0g3v0330309, Lj0g3v0331009, Lj0g3v0331019, Lj0g3v0331499, Lj0g3v0331579, Lj0g3v0331679, Lj0g3v0331849, Lj0g3v0331859, Lj0g3v0332769, Lj0g3v0332779, Lj0g3v0332809, Lj0g3v0332819, Lj0g3v0332829, Lj0g3v0333159, Lj0g3v0333209, Lj0g3v0333579, Lj0g3v0333649, Lj0g3v0335019, Lj0g3v0335219, Lj0g3v0335789, Lj0g3v0335809, Lj0g3v0335869,
Lj0g3v0335879, Lj0g3v0336039, Lj0g3v0336089, Lj0g3v0336729, Lj0g3v0338739, Lj0g3v0338769, Lj0g3v0339159, Lj0g3v0339319, Lj0g3v0339849, Lj0g3v0339859, Lj0g3v0339919, Lj0g3v0339929, Lj0g3v0340339, Lj0g3v0340409, Lj0g3v0340559, Lj0g3v0340829, Lj0g3v0341009, Lj0g3v0341049.3, Lj0g3v0341139, Lj0g3v0343069, Lj0g3v0343289, Lj0g3v0343849, Lj0g3v0344419, Lj0g3v0344429, Lj0g3v0344569,
Lj0g3v0345049, Lj0g3v0345259, Lj0g3v0345399, Lj0g3v0345949, Lj0g3v0346369, Lj0g3v0346789, Lj0g3v0347089, Lj0g3v0347119, Lj0g3v0347129, Lj0g3v0347519, Lj0g3v0347779, Lj0g3v0347889, Lj0g3v0347959, Lj0g3v0347989, Lj0g3v0348239, Lj0g3v0348249, Lj0g3v0348429, Lj0g3v0348569, Lj0g3v0349419, Lj0g3v0349669, Lj0g3v0349889, Lj0g3v0350029, Lj0g3v0350139, Lj0g3v0350419, Lj0g3v0350699,
Lj0g3v0350959, Lj0g3v0351249, Lj0g3v0351539, Lj0g3v0352029, Lj0g3v0352719, Lj0g3v0352759, Lj0g3v0352859, Lj0g3v0353389, Lj0g3v0353409, Lj0g3v0353759, Lj0g3v0353879, Lj0g3v0353909, Lj0g3v0354059, Lj0g3v0354589, Lj0g3v0354629, Lj0g3v0354879, Lj0g3v0355369, Lj0g3v0355479, Lj0g3v0355559, Lj0g3v0355719, Lj0g3v0355739, Lj0g3v0355819, Lj0g3v0355829, Lj0g3v0355839, Lj0g3v0356079,
Lj0g3v0356989, Lj0g3v0357209, Lj0g3v0357619, Lj0g3v0357699, Lj0g3v0357799, Lj0g3v0357889, Lj0g3v0357939, Lj0g3v0358109, Lj0g3v0358149, Lj0g3v0358159, Lj0g3v0358219, Lj0g3v0358749, Lj0g3v0359479, Lj0g3v0359979, Lj0g3v0362449, Lj0g3v0362909, Lj0g3v0362909.4, Lj0g3v0362909.5, Lj0g3v0363029, Lj0g3v0363599, Lj0g3v0363709, Lj0g3v0364129, Lj0g3v0364339, Lj1g3v0094970, Lj1g3v0094980,
Lj1g3v0095010, Lj1g3v0095040, Lj1g3v0095080, Lj1g3v0095090, Lj1g3v0095100, Lj1g3v0116390, Lj1g3v0129580, Lj1g3v0129600, Lj1g3v0265410, Lj1g3v0268510, Lj1g3v0296920, Lj1g3v0775750, Lj1g3v0913280, Lj1g3v1032210, Lj1g3v1123970, Lj1g3v1134050, Lj1g3v1318140, Lj1g3v1318160, Lj1g3v1388160, Lj1g3v1503600, Lj1g3v1515830, Lj1g3v1527420, Lj1g3v1527430, Lj1g3v1582560, Lj1g3v1582570,
Lj1g3v1596960, Lj1g3v1648780, Lj1g3v2139650, Lj1g3v2139660, Lj1g3v2140790, Lj1g3v2809420, Lj1g3v2964770, Lj1g3v3076180, Lj1g3v3267760, Lj1g3v3381430, Lj1g3v3404500, Lj1g3v3404510, Lj1g3v3443790, Lj1g3v3458540, Lj1g3v3592770, Lj1g3v3716340, Lj1g3v3716350, Lj1g3v3833830, Lj1g3v3918090, Lj1g3v3932480, Lj1g3v3975060, Lj1g3v4012770, Lj1g3v4024040, Lj1g3v4047260, Lj1g3v4407580,
Lj1g3v4554560, Lj1g3v4554570, Lj1g3v4668250, Lj1g3v4742460, Lj1g3v4753020, Lj1g3v4753030, Lj1g3v4753050, Lj1g3v4753060, Lj1g3v4819910, Lj1g3v4835130, Lj1g3v4916320, Lj1g3v4955400, Lj1g3v4957560, Lj1g3v4998460, Lj1g3v5060500, Lj2g3v0027980, Lj2g3v0167110, Lj2g3v0358630, Lj2g3v0435600, Lj2g3v0473860, Lj2g3v0534710, Lj2g3v0609630, Lj2g3v0609640, Lj2g3v0637010, Lj2g3v0661670,
Lj2g3v0690230, Lj2g3v0690300, Lj2g3v0690310, Lj2g3v0911670, Lj2g3v0920500, Lj2g3v1058110, Lj2g3v1155460, Lj2g3v1172630, Lj2g3v1457600, Lj2g3v1495070, Lj2g3v1509500, Lj2g3v1509510, Lj2g3v1536120, Lj2g3v1612050, Lj2g3v1612070, Lj2g3v1645520, Lj2g3v1758490, Lj2g3v1768680, Lj2g3v1890950, Lj2g3v1929900, Lj2g3v1988760, Lj2g3v2002010, Lj2g3v2016220, Lj2g3v2016240, Lj2g3v2089770,
Lj2g3v2124190, Lj2g3v2125470, Lj2g3v2125490, Lj2g3v2339470, Lj2g3v2532280, Lj2g3v2647220, Lj2g3v2647230, Lj2g3v2771280, Lj2g3v2843060, Lj2g3v2925120, Lj2g3v3034060, Lj2g3v3034070, Lj2g3v3209620, Lj2g3v3337320, Lj2g3v3337350, Lj3g3v0105890, Lj3g3v0128220, Lj3g3v0275840, Lj3g3v0336720, Lj3g3v0338900, Lj3g3v0464880, Lj3g3v0681540, Lj3g3v0681820, Lj3g3v0681830, Lj3g3v0766040,
Lj3g3v0823570, Lj3g3v0823580, Lj3g3v0937700, Lj3g3v0937760, Lj3g3v1113090, Lj3g3v1238820, Lj3g3v1295710, Lj3g3v2058580, Lj3g3v2480950, Lj3g3v2482020, Lj3g3v2576830, Lj3g3v2736240, Lj3g3v2809240, Lj3g3v2809250, Lj3g3v2809890, Lj3g3v2905160, Lj3g3v2906190, Lj3g3v2987120, Lj3g3v2995680, Lj3g3v3006200, Lj3g3v3082290, Lj3g3v3087290, Lj3g3v3363310, Lj3g3v3475740, Lj3g3v3510290,
Lj3g3v3527060, Lj3g3v3527240, Lj3g3v3553980, Lj3g3v3568280, Lj3g3v3639560, Lj3g3v3678800, Lj4g3v0109440, Lj4g3v0133530, Lj4g3v0473750, Lj4g3v0473780, Lj4g3v0473790, Lj4g3v0484170, Lj4g3v0484200, Lj4g3v0484210, Lj4g3v0588830, Lj4g3v0654400, Lj4g3v0961060, Lj4g3v1273690, Lj4g3v1376880, Lj4g3v1440920, Lj4g3v1635310, Lj4g3v1881830, Lj4g3v1881840, Lj4g3v2093620, Lj4g3v2096040,
Lj4g3v2121790, Lj4g3v2265250, Lj4g3v2539190, Lj4g3v2629900, Lj4g3v2730320, Lj4g3v2730340, Lj4g3v2742910, Lj4g3v2742930, Lj4g3v3099310, Lj4g3v3110660, Lj4g3v3114060, Lj4g3v3114360, Lj4g3v3114410, Lj4g3v3114470, Lj4g3v3114870, Lj5g3v0296180, Lj5g3v0309120, Lj5g3v0526320, Lj5g3v0539970, Lj5g3v0614610, Lj5g3v0614620, Lj5g3v0658330, Lj5g3v0670110, Lj5g3v0724630, Lj5g3v0855750,
Lj5g3v0855760, Lj5g3v0855780, Lj5g3v0855790, Lj5g3v1015230, Lj5g3v1207850, Lj5g3v1353020, Lj5g3v1631040, Lj5g3v1769400, Lj5g3v1794720, Lj5g3v1903690, Lj5g3v1976460, Lj5g3v2027130, Lj5g3v2045240, Lj5g3v2112080, Lj5g3v2179810, Lj5g3v2179820, Lj5g3v2246110, Lj5g3v2258500, Lj5g3v2290060, Lj6g3v0000090, Lj6g3v0000100, Lj6g3v0597010, Lj6g3v0715590, Lj6g3v0753090.2, Lj6g3v0753130,
Lj6g3v0753160, Lj6g3v0758880, Lj6g3v0855550, Lj6g3v0856580, Lj6g3v1138480, Lj6g3v1333030, Lj6g3v1333040, Lj6g3v1503520, Lj6g3v1720570, Lj6g3v1765590, Lj6g3v1915620, Lj6g3v1968090, Lj6g3v2192070, Lj6g3v2192090, Lj6g3v2258890, Ljmitog3v0000060, Ljmitog3v0000120, Ljmitog3v0000300
